Glycogen metabolism in Sula dactylatra

Class: Glycan biosynthesis. Proteins placed by automatic annotation (unreviewed entries).

Other members. Genes: Phka2_0 (SULDAC_R02691, A0A850ZQC7), Phka1 (SULDAC_R08772, A0A851A7H6), Phka2_1 (SULDAC_R14660, A0A851ALU1)
